Agmatine biosynthesis in Stygiolobus azoricus

Class: Amine and polyamine biosynthesis. Proteins placed by automatic annotation (unreviewed entries).

Sub-pathway: agmatine from L-arginine
Step 1 of 1: arginine decarboxylase (EC 4.1.1.19). Genes: speD (D1868_04850, A0A650CNF5)
  L-arginine + H(+) = agmatine + CO2 [RHEA:17641]
